A KEGG organism pathway
Organism: Bacteriovorax stolpii (Prokaryotes > Bacteria > Bdellovibrionota > Bacteriovorax)
Projected from a reference pathway through KEGG orthologs, so not all of it need apply to this organism.

[Reaction sequence 1 (genes listed for only part of it)]
Step 1: Phosphoenolpyruvate + D-Erythrose 4-phosphate => 2-Dehydro-3-deoxy-D-arabino-heptonate 7-phosphate. Reaction R01826. No gene is listed for this step.
Step 2: 2-Dehydro-3-deoxy-D-arabino-heptonate 7-phosphate => 3-Dehydroquinate. 2-Dehydro-3-deoxy-D-arabino-heptonate 7-phosphate <=> 3-Dehydroquinate + Orthophosphate (R03083, EC 4.2.3.4). Catalysed by 3-dehydroquinate synthase: C0V70_17100.
Step 3: 3-Dehydroquinate <=> 3-Dehydroshikimate. 3-Dehydroquinate <=> 3-Dehydroshikimate + H2O (R03084, EC 4.2.1.10). Catalysed by 3-dehydroquinate dehydratase II: C0V70_00710.
Step 4: 3-Dehydroshikimate <=> Shikimate. Reaction R02413. No gene is listed for this step.
Step 5: Shikimate => Shikimate 3-phosphate. ATP + Shikimate <=> ADP + Shikimate 3-phosphate (R02412, EC 2.7.1.71). Catalysed by shikimate kinase: C0V70_14740.
Step 6: Shikimate 3-phosphate <=> 5-O-(1-Carboxyvinyl)-3-phosphoshikimate. Phosphoenolpyruvate + Shikimate 3-phosphate <=> Orthophosphate + 5-O-(1-Carboxyvinyl)-3-phosphoshikimate (R03460, EC 2.5.1.19). Catalysed by 3-phosphoshikimate 1-carboxyvinyltransferase: C0V70_17095.
Step 7: 5-O-(1-Carboxyvinyl)-3-phosphoshikimate => Chorismate. 5-O-(1-Carboxyvinyl)-3-phosphoshikimate <=> Chorismate + Orthophosphate (R01714, EC 4.2.3.5). Catalysed by chorismate synthase: C0V70_17105.

[Further reactions]
* Chorismate => Anthranilate. Chorismate + Ammonia <=> Anthranilate + Pyruvate + H2O (R00985, EC 4.1.3.27). Catalysed by anthranilate synthase component II: C0V70_10560.
* Chorismate => Anthranilate. Chorismate + L-Glutamine <=> Anthranilate + Pyruvate + L-Glutamate (R00986, EC 4.1.3.27). Catalysed by anthranilate synthase component II: C0V70_10560.
* Chorismate <=> Prephenate (R01715, EC 5.4.99.5). Catalysed by chorismate mutase: C0V70_03430.
* Phenylpyruvate <=> L-Phenylalanine. L-Phenylalanine + 2-Oxoglutarate <=> Phenylpyruvate + L-Glutamate (R00694, EC 2.6.1.1, 2.6.1.9). Catalysed by aspartate aminotransferase: C0V70_03655, C0V70_09835; histidinol-phosphate aminotransferase: C0V70_17050.
* 3-(4-Hydroxyphenyl)pyruvate <=> L-Tyrosine. L-Tyrosine + 2-Oxoglutarate <=> 3-(4-Hydroxyphenyl)pyruvate + L-Glutamate (R00734, EC 2.6.1.1, 2.6.1.9). Catalysed by aspartate aminotransferase: C0V70_03655, C0V70_09835; histidinol-phosphate aminotransferase: C0V70_17050.
* L-Phenylalanine => L-Tyrosine. Tetrahydrobiopterin + L-Phenylalanine + Oxygen <=> Dihydrobiopterin + L-Tyrosine + H2O (R01795, EC 1.14.16.1). Catalysed by phenylalanine-4-hydroxylase: phhA (C0V70_13310).

This pathway is Phenylalanine, tyrosine and tryptophan biosynthesis - Bacteriovorax stolpii.
KEGG pathway bsto00400
Class: Metabolism > Amino acid metabolism
